Organism: Leptospira ryugenii. Proteins placed by automatic annotation (unreviewed entries).

Sub-pathway: L-serine from 3-phospho-D-glycerate
Step 1 of 3: phosphoglycerate dehydrogenase (EC 1.1.1.95); 2-oxoglutarate reductase (EC 1.1.1.399). Genes: LPTSP4_04510 (A0A2P2DWG1)
  (2R)-3-phosphoglycerate + NAD(+) = 3-phosphooxypyruvate + NADH + H(+) [RHEA:12641]
  (R)-2-hydroxyglutarate + NAD(+) = 2-oxoglutarate + NADH + H(+) [RHEA:49612]
Step 2 of 3: phosphoserine transaminase (EC 2.6.1.52). Genes: serC (LPTSP4_12820, A0A2P2DYQ8)
  O-phospho-L-serine + 2-oxoglutarate = 3-phosphooxypyruvate + L-glutamate [RHEA:14329]
  4-(phosphooxy)-L-threonine + 2-oxoglutarate = (R)-3-hydroxy-2-oxo-4-phosphooxybutanoate + L-glutamate [RHEA:16573]
Step 3 of 3: phosphoserine phosphatase (EC 3.1.3.3). Genes: serB (LPTSP4_16750, A0A2P2DZU2)
  O-phospho-L-serine + H2O = L-serine + phosphate [RHEA:21208]
  O-phospho-D-serine + H2O = D-serine + phosphate [RHEA:24873]

Pathway: L-serine biosynthesis (amino-acid biosynthesis) in Leptospira ryugenii.
